Pathway: Lipoic acid metabolism - Polaribacter sp. Q13
KEGG pathway polq00785
Organism: Polaribacter sp. Q13 (Prokaryotes > Bacteria > Bacteroidota > Polaribacter)
The steps and any description are KEGG's general ones. This genome's genes are matched to them by orthology.
Class: Metabolism > Metabolism of cofactors and vitamins

Pyruvate oxidation, pyruvate => acetyl-CoA (module M00307, complete in this genome):
(1) Pyruvate + Thiamin diphosphate => 2-(alpha-Hydroxyethyl)thiamine diphosphate. Pyruvate + Thiamin diphosphate <=> 2-(alpha-Hydroxyethyl)thiamine diphosphate + CO2 (R00014, EC 1.2.4.1). Catalysed by pyruvate dehydrogenase E1 component subunit alpha: pdhA (JOP69_08330); pyruvate dehydrogenase E1 component subunit beta: JOP69_09120.
(2) 2-(alpha-Hydroxyethyl)thiamine diphosphate + Enzyme N6-(lipoyl)lysine <=> [Dihydrolipoyllysine-residue acetyltransferase] S-acetyldihydrolipoyllysine + Thiamin diphosphate (R03270, EC 1.2.4.1). Catalysed by pyruvate dehydrogenase E1 component subunit alpha: pdhA; pyruvate dehydrogenase E1 component subunit beta: JOP69_09120.
(3) [Dihydrolipoyllysine-residue acetyltransferase] S-acetyldihydrolipoyllysine => Acetyl-CoA + Enzyme N6-(dihydrolipoyl)lysine. Acetyl-CoA + Enzyme N6-(dihydrolipoyl)lysine <=> CoA + [Dihydrolipoyllysine-residue acetyltransferase] S-acetyldihydrolipoyllysine (R02569, EC 2.3.1.12). Catalysed by pyruvate dehydrogenase E2 component (dihydrolipoyllysine-residue acetyltransferase): JOP69_08335.
  Alternative to steps 1-3: Pyruvate => Acetyl-CoA. Pyruvate + CoA + NAD+ <=> Acetyl-CoA + CO2 + NADH + H+ (R00209, EC 1.2.1.104). Catalysed by pyruvate dehydrogenase E1 component subunit alpha: pdhA; pyruvate dehydrogenase E1 component subunit beta: JOP69_09120; dihydrolipoyl dehydrogenase: lpdA (JOP69_10590), lpdA (JOP69_16965); pyruvate dehydrogenase E2 component (dihydrolipoyllysine-residue acetyltransferase): JOP69_08335.
(4) Enzyme N6-(dihydrolipoyl)lysine <=> Enzyme N6-(lipoyl)lysine. Enzyme N6-(dihydrolipoyl)lysine + NAD+ <=> Enzyme N6-(lipoyl)lysine + NADH + H+ (R07618, EC 1.8.1.4). Catalysed by dihydrolipoyl dehydrogenase: lpdA.

Lipoic acid biosynthesis, plants and bacteria, octanoyl-ACP => dihydrolipoyl-E2/H (module M00881, complete in this genome):
(1) Octanoyl-[acp] => [Lipoyl-carrier protein E2]-N6-octanoyl-L-lysine. Octanoyl-[acp] + Lipoyl-carrier protein E2 <=> [Lipoyl-carrier protein E2]-N6-octanoyl-L-lysine + Acyl-carrier protein (R12427, EC 2.3.1.181). Catalysed by lipoyl(octanoyl) transferase: lipB (JOP69_09480).
(2) [Lipoyl-carrier protein E2]-N6-octanoyl-L-lysine => Enzyme N6-(dihydrolipoyl)lysine. [Lipoyl-carrier protein E2]-N6-octanoyl-L-lysine + [Fe-S] cluster scaffold protein carrying a [4Fe-4S]2+ cluster + 2 S-Adenosyl-L-methionine + 2 Reduced [2Fe-2S] ferredoxin + 8 H+ <=> Enzyme N6-(dihydrolipoyl)lysine + [Fe-S] cluster scaffold protein + 2 Hydrogen sulfide + 4 Fe2+ + 2 L-Methionine + 2 5'-Deoxyadenosine + 2 Oxidized [2Fe-2S] ferredoxin (R12423, EC 2.8.1.8). Catalysed by lipoyl synthase: lipA (JOP69_00710).
(3) From the substrate of step 1: Octanoyl-[acp] => [Glycine cleavage system H]-N6-octanoyl-L-lysine. Octanoyl-[acp] + Glycine cleavage system H <=> [Glycine cleavage system H]-N6-octanoyl-L-lysine + Acyl-carrier protein (R12428, EC 2.3.1.181). Catalysed by lipoyl(octanoyl) transferase: lipB.
(4) [Glycine cleavage system H]-N6-octanoyl-L-lysine => Dihydrolipoylprotein. [Glycine cleavage system H]-N6-octanoyl-L-lysine + [Fe-S] cluster scaffold protein carrying a [4Fe-4S]2+ cluster + 2 S-Adenosyl-L-methionine + 2 Reduced [2Fe-2S] ferredoxin + 8 H+ <=> Dihydrolipoylprotein + [Fe-S] cluster scaffold protein + 2 Hydrogen sulfide + 4 Fe2+ + 2 L-Methionine + 2 5'-Deoxyadenosine + 2 Oxidized [2Fe-2S] ferredoxin (R12424, EC 2.8.1.8). Catalysed by lipoyl synthase: lipA.

Glycine cleavage system (module M00621, complete in this genome):
(1) Glycine + Lipoylprotein <=> [Protein]-S8-aminomethyldihydrolipoyllysine + CO2 (R03425, EC 1.4.4.2). Catalysed by glycine cleavage system P protein (glycine dehydrogenase): gcvP (JOP69_08220).
(2) [Protein]-S8-aminomethyldihydrolipoyllysine + Tetrahydrofolate <=> Dihydrolipoylprotein + 5,10-Methylenetetrahydrofolate + Ammonia (R04125, EC 2.1.2.10). Catalysed by glycine cleavage system T protein (aminomethyltransferase): gcvT (JOP69_02645).
(3) Dihydrolipoylprotein <=> Lipoylprotein. Dihydrolipoylprotein + NAD+ <=> Lipoylprotein + NADH + H+ (R03815, EC 1.8.1.4). Catalysed by dihydrolipoyl dehydrogenase: lpdA.
(4) From the substrate of step 2: Glycine + Tetrahydrofolate => Ammonia + 5,10-Methylenetetrahydrofolate. Glycine + Tetrahydrofolate + NAD+ <=> 5,10-Methylenetetrahydrofolate + Ammonia + CO2 + NADH + H+ (R01221, EC 1.4.1.27). Catalysed by glycine cleavage system P protein (glycine dehydrogenase): gcvP; dihydrolipoyl dehydrogenase: lpdA; glycine cleavage system T protein (aminomethyltransferase): gcvT; glycine cleavage system H protein: gcvH (JOP69_11075).

Further reactions:
  2-Oxoglutarate + Thiamin diphosphate => 3-Carboxy-1-hydroxypropyl-ThPP. 2-Oxoglutarate + Thiamin diphosphate <=> 3-Carboxy-1-hydroxypropyl-ThPP + CO2 (R00621, EC 1.2.4.2). Catalysed by 2-oxoglutarate dehydrogenase E1 component: JOP69_08870.
  3-Carboxy-1-hydroxypropyl-ThPP + Enzyme N6-(lipoyl)lysine <=> [Dihydrolipoyllysine-residue succinyltransferase] S-succinyldihydrolipoyllysine + Thiamin diphosphate (R03316, EC 1.2.4.2). Catalysed by 2-oxoglutarate dehydrogenase E1 component: JOP69_08870.
  [Dihydrolipoyllysine-residue succinyltransferase] S-glutaryldihydrolipoyllysine => Enzyme N6-(dihydrolipoyl)lysine + Glutaryl-CoA. Glutaryl-CoA + Enzyme N6-(dihydrolipoyl)lysine <=> CoA + [Dihydrolipoyllysine-residue succinyltransferase] S-glutaryldihydrolipoyllysine (R02571, EC 2.3.1.61). Catalysed by 2-oxoglutarate dehydrogenase E2 component (dihydrolipoamide succinyltransferase): JOP69_00125, odhB (JOP69_08875).
  [Dihydrolipoyllysine-residue succinyltransferase] S-succinyldihydrolipoyllysine => Succinyl-CoA + Enzyme N6-(dihydrolipoyl)lysine. Succinyl-CoA + Enzyme N6-(dihydrolipoyl)lysine <=> CoA + [Dihydrolipoyllysine-residue succinyltransferase] S-succinyldihydrolipoyllysine (R02570, EC 2.3.1.61). Catalysed by 2-oxoglutarate dehydrogenase E2 component (dihydrolipoamide succinyltransferase): JOP69_00125, odhB.
  (R)-Lipoate => Lipoyl-AMP. ATP + (R)-Lipoate <=> Diphosphate + Lipoyl-AMP (R07770, EC 6.3.1.20). Catalysed by lipoate---protein ligase: JOP69_06555.
  Octanoic acid => [Lipoyl-carrier protein E2]-N6-octanoyl-L-lysine. ATP + Octanoic acid + Lipoyl-carrier protein E2 <=> [Lipoyl-carrier protein E2]-N6-octanoyl-L-lysine + AMP + Diphosphate (R12429, EC 6.3.1.20). Catalysed by lipoate---protein ligase: JOP69_06555.
  (R)-Lipoate => Lipoylprotein. ATP + (R)-Lipoate + Glycine cleavage system H <=> Lipoylprotein + AMP + Diphosphate (R12433, EC 6.3.1.20). Catalysed by lipoate---protein ligase: JOP69_06555.
  Dihydrolipoate => Dihydrolipoyl-AMP. ATP + Dihydrolipoate <=> Dihydrolipoyl-AMP + Diphosphate (R12434). Catalysed by lipoate---protein ligase: JOP69_06555.
  (R)-Lipoate => Enzyme N6-(lipoyl)lysine. ATP + (R)-Lipoate + Lipoyl-carrier protein E2 <=> Enzyme N6-(lipoyl)lysine + AMP + Diphosphate (R12449, EC 6.3.1.20). Catalysed by lipoate---protein ligase: JOP69_06555.

Modules complete in this genome:
  Glycine cleavage system (M00621)
  Pyruvate oxidation, pyruvate => acetyl-CoA (M00307)
  Lipoic acid biosynthesis, plants and bacteria, octanoyl-ACP => dihydrolipoyl-E2/H (M00881)
